Glycine biosynthesis in Paraburkholderia caballeronis

Class: Amino-acid biosynthesis. Proteins placed by automatic annotation (unreviewed entries).

Sub-pathway: glycine from L-serine
Step 1 of 1: glycine hydroxymethyltransferase (EC 2.1.2.1). Genes: glyA (SAMN05192542_10776, A0A1H7PP18)
  (6R)-5,10-methylene-5,6,7,8-tetrahydrofolate + glycine + H2O = (6S)-5,6,7,8-tetrahydrofolate + L-serine [RHEA:15481]
